Pyridoxal 5'-phosphate salvage in Rugamonas rubra

Class: Cofactor metabolism. Proteins placed by automatic annotation (unreviewed entries).

Sub-pathway: pyridoxal 5'-phosphate from pyridoxine 5'-phosphate
Step 1 of 1: pyridoxal 5'-phosphate synthase (EC 1.4.3.5). Genes: pdxH (SAMN02982985_00060, A0A1I4HMA2)
  pyridoxine 5'-phosphate + O2 = pyridoxal 5'-phosphate + H2O2 [RHEA:15149]
  pyridoxamine 5'-phosphate + O2 + H2O = pyridoxal 5'-phosphate + H2O2 + NH4(+) [RHEA:15817]
